# ALDOB
Organism: Homo sapiens

Predicted complexes listed under this subunit:
GLUD1, ALDOB [hu.MAP2]
ALDOB, TREML1 [hu.MAP3]
GLUD1, ALDOB, GLUD2 [hu.MAP2]